Target: Tst
Organism: Mus musculus (translated from human by orthology)
Evidence: text mining, prediction, high-throughput screens or automatic expansion of pathway diagrams; not curated as such by hand
Identifier: P52196
Protein name: Thiosulfate sulfurtransferase

Text-mined or predicted regulation:
Gli1 (Transcription activator GLI1) induces transcription of Tst [TFactS, DoRothEA confidence D; PMID 18924150]
Transcription factors without a cited paper, each regulates transcription of Tst: E2f1, Hoxa1 [RegNetwork, TRED, DoRothEA confidence D]; E2f4, Tfap2c [PAZAR, DoRothEA confidence D]; Sox2 [JASPAR, PAZAR, DoRothEA confidence C]; Zfx [ReMap, DoRothEA confidence D]